Organism: Nocardioides luti. Proteins placed by automatic annotation (unreviewed entries).

Sub-pathway: IMP from hypoxanthine
Step 1 of 1: hypoxanthine phosphoribosyltransferase (EC 2.4.2.8). Genes: hpt (H5V45_08965, A0A7X0RFN8)
  IMP + diphosphate = hypoxanthine + 5-phospho-alpha-D-ribose 1-diphosphate [RHEA:17973]
  GMP + diphosphate = guanine + 5-phospho-alpha-D-ribose 1-diphosphate [RHEA:25424]

Pathway: IMP biosynthesis via salvage pathway (purine metabolism) in Nocardioides luti.
